Organism: Marchantia polymorpha
Source: MapMan bin assignment (PLAZA 5.0)

Genes assigned to this bin (2):
- Mapoly0125s0021
- Mapoly0109s0044

MapMan bin: Cell cycle organisation > DNA replication > elongation > single-stranded-DNA binding RPA complex > component RPA1
Identifier: 13.2.3.5.1
Parent bin: Cell cycle organisation > DNA replication > elongation > single-stranded-DNA binding RPA complex
